Organism: Solanum tuberosum
Source: PotatoCyc table of 20230103 (computationally predicted pathway/genome database)

Reaction steps:
1. L-glutamate + L-cysteine + ATP => γ-L-glutamyl-L-cysteine + ADP + phosphate + H+ (EC 6.3.2.2)
   enzyme: glutamate—cysteine ligase, encoded by Soltu.DM.08G027770
2. glycine + γ-L-glutamyl-L-cysteine + ATP => glutathione + ADP + phosphate + H+ (EC 6.3.2.3)
   enzyme: glutathione synthetase, encoded by Soltu.DM.01G038170, Soltu.DM.04G008160

Genes (3): Soltu.DM.08G027770, Soltu.DM.01G038170, Soltu.DM.04G008160

This is the pathway glutathione biosynthesis

Identifier: GLUTATHIONESYN-PWY
Pathway class: Reductant Biosynthesis
Part of: γ-glutamyl cycle
Evidence in the reference record: experimental

Summary (from the reference record of this pathway):
General background: The tripeptide thiol glutathione (GSH; L-γ-glutamyl-L-cysteinylglycine) is ubiquitous in the vast majority of organisms. It is considered the most abundant low-molecular weight plant thiol reaching concentrations up to 2-3 mM in the cytoplasm [PMID 11489184]. In plants glutathione is linked to many processes, particularly to such involved in protection against a variety of environmental stresses [PMID 1530873]. Glutathione is an antioxidant that counteracts reactive oxygen species thus reducing oxidative stress. It is recognized as a major player in detoxifying xenobiotics [PMID 16665956] by forming less reactive or storage conjugates catalyzed by GHS S-transferases [PMID 15012285]. Glutathione has also been reported to detoxify air pollutants such as ozone and sulfur dioxide [PMID 16668420]. GHS is discussed as important storage form of reduced sulfur regulating inter-organ sulfur allocation and its biosynthesis seems to be coupled with the sulfate assimilation pathway (see sulfate reduction II (assimilatory)) [PMID 12481075]. Moreover, glutathione appears to act as signaling compound and its homeostasis is crucial for various pathways involved in cellular defense and sulfur metabolism [PMID 11997376]. Another main function of glutathione is to dispose supra-optimal concentrations of heavy metals such as cadmium that might affect enzyme functions and metabolic networks in plants. As a precursor for phytochelatin, the principal metal-binding agent in plants, glutathione is considered a vital component for the detoxification of heavy metals [PMID 16594069] [PMID 11402187]. About the pathway: The biosynthesis of glutathione is universally catalyzed in all organisms by two enzymes, glutamate-cysteine ligase [PMID 7937837] [PMID 15180996] regarded as the rate-limiting step of the pathway [PMID 1112810] and glutathione synthetase [PMID 8612643] [PMID 8914526] [PMID 15302873]. Those two steps comprise the conversion of L- glutamate, L-cysteine, glycine and 2 ATP to glutathione. The regulation of the plant enzymes is unlike those reported from other eucaryotes. For the glutamate-cysteine ligase a conformational change has been observed as means to modify enzyme activities in response to redox conditions. That differs from mammalian enzymes that regulate activity through a regulatory subunit of the enzyme [PMID 15180996].
